# Protein processing in endoplasmic reticulum - Planctobacterium marinum
KEGG pathway pmaw04141
Organism: Planctobacterium marinum (Prokaryotes > Bacteria > other Gammaproteobacteria > Planctobacterium)
The steps and any description are KEGG's general ones. This genome's genes are matched to them by orthology.
Only part of this genome's gene assignments is listed here.
Class: Genetic Information Processing > Folding, sorting and degradation

## Genes
htpG (MACH26_12710): molecular chaperone HtpG [K04079]
